Energy Metabolism in Hyalangium minutum DSM 14724
Subsystem of EMBL GEMs Hyalangium minutum DSM 14724, a genome-scale metabolic model of Hyalangium minutum DSM 14724. It holds 5 reactions and 3 genes.
The model file names no subsystems; reactions are grouped by the subsystem or pathway that their identifiers have in BiGG, VMH, KEGG or MetaCyc, so a group may be only a fragment of its pathway.

reaction | equation | compartment | EC | gene rule | PMID
Quinon:iron(III) oxidoreductase | 2 Fe3+ [extracellular space] + Ubiquinol [cytosol] -> 2 Fe2+ [extracellular space] + 2 H+ [extracellular space] + Ubiquinone [cytosol] | several | - | - | -
NADH dehydrogenase | 3 H+ [cytosol] + Nicotinamide adenine dinucleotide - reduced [cytosol] + Ubiquinone [cytosol] -> Nicotinamide adenine dinucleotide [cytosol] + 2 H+ [extracellular space] + Ubiquinol [cytosol] | several | - | WP_044183698.1 or WP_044197942.1 | -
Cytochrome-c oxidase (2 protons translocated) periplasm | 4 H+ [cytosol] + 0.5 O2 [cytosol] + 2 Ferrocytochrome C [cytosol] -> H2O [cytosol] + 2 H+ [periplasm] + 2 Ferricytochrome c [cytosol] | several | 1.9.3.1 | - | -
Cytochrome b Cytochrome c electron transfer | Ferrocytochrome c C42H53FeN8O6S2 + Ferricytochrome c <-> Ferricytochrome b + Ferrocytochrome C | cytosol | - | WP_044195328.1 | -
Cytochrome b Menaquinone oxidoreductase | Menaquinol 8 [cytosol] + 2 Ferricytochrome b [cytosol] -> Menaquinone 8 [cytosol] + 2 H+ [periplasm] + 2 Ferrocytochrome c C42H53FeN8O6S2 [cytosol] | several | - | - | -

Genes: WP_044195328.1, WP_044183698.1, WP_044197942.1